Organism: Sulfurimonas marina. Proteins placed by automatic annotation (unreviewed entries).

Sub-pathway: IMP from 5-formamido-1-(5-phospho-D-ribosyl)imidazole-4-carboxamide
Step 1 of 1: IMP cyclohydrolase (EC 3.5.4.10); phosphoribosylaminoimidazolecarboxamide formyltransferase (EC 2.1.2.3). Genes: purH (FJR03_03065, A0A7M1ATN2)
  IMP + H2O = 5-formamido-1-(5-phospho-D-ribosyl)imidazole-4-carboxamide [RHEA:18445]
  (6R)-10-formyltetrahydrofolate + 5-amino-1-(5-phospho-beta-D-ribosyl)imidazole-4-carboxamide = 5-formamido-1-(5-phospho-D-ribosyl)imidazole-4-carboxamide + (6S)-5,6,7,8-tetrahydrofolate [RHEA:22192]

Sub-pathway: N(1)-(5-phospho-D-ribosyl)glycinamide from 5-phospho-alpha-D-ribose 1-diphosphate
Step 1 of 2: amidophosphoribosyltransferase (EC 2.4.2.14). Genes: purF (FJR03_09645, A0A7M1AX43)
  5-phospho-beta-D-ribosylamine + L-glutamate + diphosphate = 5-phospho-alpha-D-ribose 1-diphosphate + L-glutamine + H2O [RHEA:14905]
Step 2 of 2: phosphoribosylamine--glycine ligase (EC 6.3.4.13). Genes: purD (FJR03_09345, A0A7M1AX76)
  5-phospho-beta-D-ribosylamine + glycine + ATP = N(1)-(5-phospho-beta-D-ribosyl)glycinamide + ADP + phosphate + H(+) [RHEA:17453]

Sub-pathway: N(2)-formyl-N(1)-(5-phospho-D-ribosyl)glycinamide from N(1)-(5-phospho-D-ribosyl)glycinamide (10-formyl THF route)
Step 1 of 1: phosphoribosylglycinamide formyltransferase 1 (EC 2.1.2.2). Genes: FJR03_08655 (A0A7M1AZK4)
  N(1)-(5-phospho-beta-D-ribosyl)glycinamide + (6R)-10-formyltetrahydrofolate = N(2)-formyl-N(1)-(5-phospho-beta-D-ribosyl)glycinamide + (6S)-5,6,7,8-tetrahydrofolate + H(+) [RHEA:15053]

Sub-pathway: N(2)-formyl-N(1)-(5-phospho-D-ribosyl)glycinamide from N(1)-(5-phospho-D-ribosyl)glycinamide (formate route)
Step 1 of 1: phosphoribosylglycinamide formyltransferase 2 (EC 6.3.1.21). Genes: purT (FJR03_00185, A0A7M3V909)
  N(1)-(5-phospho-beta-D-ribosyl)glycinamide + formate + ATP = N(2)-formyl-N(1)-(5-phospho-beta-D-ribosyl)glycinamide + ADP + phosphate + H(+) [RHEA:24829]

Sub-pathway: 5-amino-1-(5-phospho-D-ribosyl)imidazole from N(2)-formyl-N(1)-(5-phospho-D-ribosyl)glycinamide
Step 1 of 2: phosphoribosylformylglycinamidine synthase (EC 6.3.5.3). Genes: purS (FJR03_02535, A0A7M1ATD3), purL (FJR03_02675, A0A7M1ATG0)
  N(2)-formyl-N(1)-(5-phospho-beta-D-ribosyl)glycinamide + L-glutamine + ATP + H2O = 2-formamido-N(1)-(5-O-phospho-beta-D-ribosyl)acetamidine + L-glutamate + ADP + phosphate + H(+) [RHEA:17129]
Step 1 of 2: phosphoribosylformylglycinamidine synthase (EC 6.3.5.3); glutaminase (EC 3.5.1.2). Genes: purQ (FJR03_02530, A0A7M1ATF5)
  N(2)-formyl-N(1)-(5-phospho-beta-D-ribosyl)glycinamide + L-glutamine + ATP + H2O = 2-formamido-N(1)-(5-O-phospho-beta-D-ribosyl)acetamidine + L-glutamate + ADP + phosphate + H(+) [RHEA:17129]
  L-glutamine + H2O = L-glutamate + NH4(+) [RHEA:15889]
Step 2 of 2: phosphoribosylformylglycinamidine cyclo-ligase (EC 6.3.3.1). Genes: purM (FJR03_11195, A0A7M1AXV9)
  2-formamido-N(1)-(5-O-phospho-beta-D-ribosyl)acetamidine + ATP = 5-amino-1-(5-phospho-beta-D-ribosyl)imidazole + ADP + phosphate + H(+) [RHEA:23032]

Sub-pathway: 5-amino-1-(5-phospho-D-ribosyl)imidazole-4-carboxylate from 5-amino-1-(5-phospho-D-ribosyl)imidazole (N5-CAIR route)
Step 2 of 2: 5-(carboxyamino)imidazole ribonucleotide mutase (EC 5.4.99.18). Genes: purE (FJR03_09460, A0A7M1AZG7)
  5-carboxyamino-1-(5-phospho-D-ribosyl)imidazole + H(+) = 5-amino-1-(5-phospho-D-ribosyl)imidazole-4-carboxylate [RHEA:13193]

Sub-pathway: 5-amino-1-(5-phospho-D-ribosyl)imidazole-4-carboxamide from 5-amino-1-(5-phospho-D-ribosyl)imidazole-4-carboxylate
Step 1 of 2: phosphoribosylaminoimidazolesuccinocarboxamide synthase (EC 6.3.2.6). Genes: purC (FJR03_02540, A0A7M1AVR0)
  5-amino-1-(5-phospho-D-ribosyl)imidazole-4-carboxylate + L-aspartate + ATP = (2S)-2-[5-amino-1-(5-phospho-beta-D-ribosyl)imidazole-4-carboxamido]succinate + ADP + phosphate + 2 H(+) [RHEA:22628]
Step 2 of 2: adenylosuccinate lyase (EC 4.3.2.2). Genes: FJR03_11420 (A0A7M1B0Y7)
  N(6)-(1,2-dicarboxyethyl)-AMP = fumarate + AMP [RHEA:16853]
  (2S)-2-[5-amino-1-(5-phospho-beta-D-ribosyl)imidazole-4-carboxamido]succinate = 5-amino-1-(5-phospho-beta-D-ribosyl)imidazole-4-carboxamide + fumarate [RHEA:23920]

Sub-pathway: formate from 10-formyl-5,6,7,8-tetrahydrofolate
Step 1 of 1: formyltetrahydrofolate deformylase (EC 3.5.1.10). Genes: purU (FJR03_05605, A0A7M1AUY9)
  (6R)-10-formyltetrahydrofolate + H2O = (6S)-5,6,7,8-tetrahydrofolate + formate + H(+) [RHEA:19833]

Pathway: IMP biosynthesis via de novo pathway (purine metabolism) in Sulfurimonas marina.
